Organism: Coffea canephora
Source: MapMan bin assignment (PLAZA 5.0)

Genes assigned to this bin (3):
- Cc01_g11490
- Cc02_g34820
- Cc05_g02520

MapMan bin: Protein modification > cysteine disulfide formation > endoplasmic reticulum > protein disulfide isomerase (PDI-A)
Identifier: 18.12.1.5
Parent bin: Protein modification > cysteine disulfide formation > endoplasmic reticulum
